# alteplase pharmacodynamics pathway

Organism: Ictidomys tridecemlineatus
Source: Rat Genome Database Pathway Ontology annotations
Evidence codes: ISO sequence orthology

The pathway of alteplase-target interaction and of the biochemical or physiological responses to drug. Alteplase is one of several recombinant tissue plasminogen activators. Alteplase is used for treatment of myocardial infarction and ischemic stroke, among others. Genetic variations can cause differences in the response of the organism to the drug.

Genes annotated directly: ISO from SMPDB (20):
F7 Plg Col1a1 F10 F12 Ggcx F13b Klkb1 F8 F5 Fgb F2 Fga F9 F13a1 F3 Vkorc1 Fgg F11 Plat

Identifier: PW:0001637
Parent terms: is a alteplase drug pathway
